Phenylalanine degradation III

Organism: Lupinus angustifolius
Source: Plant Reactome R-LAN-1119267; GO: L-phenylalanine catabolic process (GO:0006559)

Inferred computationally, by protein orthology, from the curated rice pathway; names of forms and residue numbers follow that pathway's proteins.

Parent pathway: Amino acid catabolism

Steps, following the curated links (steps without a link are placed after those that make their inputs):

(1) Conversion of L-Phe into phenylpyruvate utilizing 2-oxo-glutarate
Inputs: L-Phe + 2OG
Outputs: L-Glu + phenylpyruvate
Takes place in: cytosol
Where:
  L-Phe = L-phenylalanine zwitterion
  2OG = 2-oxoglutarate(2-)
  L-Glu = L-glutamate(1-)
  phenylpyruvate = keto-phenylpyruvic acid

(2) Conversion of cytosolic phenylpyruvate into phenylacetaldehyde
Inputs: phenylpyruvate
Outputs: CO2 + Phenylacetaldehyde
Takes place in: cytosol
Catalysed by: Homologues of PDC2, phenylpyruvate decarboxylase activity (EC 4.1.1.43)
Where:
  Homologues of PDC2 = any of LOC109325581, LOC109361217, LOC109337231
Follows, from another pathway: aromatic amino acid transferase (in Phenylalanine biosynthesis I)
Followed by: step 3

(3) Conversion of cytosolic phenylacetaldehyde into phenylethanol
Inputs: Phenylacetaldehyde + NADH
Outputs: NAD+ + 2-phenylethanol
Takes place in: cytosol
Catalysed by: LOC109334552, alcohol dehydrogenase (NAD+) activity (EC 1.1.1.1)

Genes (4): LOC109325581, LOC109334552, LOC109337231, LOC109361217